Mucin type O-glycan biosynthesis - Chionomys nivalis (European snow vole)
KEGG pathway cnl00512
Organism: Chionomys nivalis (European snow vole) (Eukaryotes > Animals > Mammals > Rodents)
Genes are placed on KEGG's reference pathway by orthology. The organism may not use every step.
Only part of this genome's gene assignments is listed here.
Class: Metabolism > Glycan biosynthesis and metabolism

[O-glycan biosynthesis, mucin type core (module M00056, partly present)]
(1) [Protein]-L-serine + UDP-N-acetyl-D-galactosamine => Tn antigen. Reaction R05907.
(2) Tn antigen => Thomsen-Friedenreich antigen. UDP-D-galactose + Tn antigen <=> UDP + Thomsen-Friedenreich antigen (R05908, EC 2.4.1.122). Catalysed by glycoprotein-N-acetylgalactosamine 3-beta-galactosyltransferase: C1galt1 (130881265).
(3) Thomsen-Friedenreich antigen => (Gal)1 (GalNAc)1 (GlcNAc)1 (Ser/Thr)1. UDP-N-acetyl-D-glucosamine + Thomsen-Friedenreich antigen <=> UDP + G00025 (R05912, EC 2.4.1.102). Catalysed by beta-1,3-galactosyl-O-glycosyl-glycoprotein beta-1,6-N-acetylglucosaminyltransferase: Gcnt1 (130880797); N-acetylglucosaminyltransferase 3, mucin type: Gcnt3 (130873987); beta-1,6-N-acetylglucosaminyltransferase 4: Gcnt4 (130887629).
(4) From the product of step 1: Tn antigen => (GalNAc)1 (GlcNAc)1 (Ser/Thr)1. UDP-N-acetyl-D-glucosamine + Tn antigen <=> UDP + G00028 (R05909, EC 2.4.1.147). Catalysed by acetylgalactosaminyl-O-glycosyl-glycoprotein beta-1,3-N-acetylglucosaminyltransferase: B3gnt6 (130865529).
(5) (GalNAc)1 (GlcNAc)1 (Ser/Thr)1 => (GalNAc)1 (GlcNAc)2 (Ser/Thr)1. UDP-N-acetyl-D-glucosamine + G00028 <=> UDP + G00029 (R05915, EC 2.4.1.148). Catalysed by N-acetylglucosaminyltransferase 3, mucin type: Gcnt3.
(6) From the product of step 1: Tn antigen => (GalNAc)1 (GlcNAc)1 (Ser/Thr)1. UDP-N-acetyl-D-glucosamine + Tn antigen <=> UDP + G00031 (R05910, EC 2.4.1.102). Catalysed by beta-1,3-galactosyl-O-glycosyl-glycoprotein beta-1,6-N-acetylglucosaminyltransferase: Gcnt1.

[Further reactions]
* Thomsen-Friedenreich antigen => Sialyl T antigen. CMP-N-acetylneuraminate + Thomsen-Friedenreich antigen <=> CMP + Sialyl T antigen (R05913, EC 2.4.3.4). Catalysed by beta-galactoside alpha-2,3-sialyltransferase (sialyltransferase 4A): St3gal1 (130888956); beta-galactoside alpha-2,3-sialyltransferase (sialyltransferase 4B): St3gal2 (130863317).
* Sialyl T antigen => (Gal)1 (GalNAc)1 (Neu5Ac)2 (Ser/Thr)1. CMP-N-acetylneuraminate + Sialyl T antigen <=> CMP + G00027 (R05914, EC 2.4.3.3, 2.4.3.7). Catalysed by N-acetylgalactosaminide alpha-2,6-sialyltransferase (sialyltransferase 7D): St6galnac4 (130864880); alpha-N-acetylgalactosaminide alpha-2,6-sialyltransferase (sialyltransferase 7B): St6galnac2 (130877520).
* Thomsen-Friedenreich antigen => (Gal)1 (GalNAc)1 (Neu5Ac)1 (Ser/Thr)1. CMP-N-acetylneuraminate + Thomsen-Friedenreich antigen <=> CMP + G10794 (R12704, EC 2.4.3.3). Catalysed by alpha-N-acetylgalactosaminide alpha-2,6-sialyltransferase (sialyltransferase 7B): St6galnac2.
* (GalNAc)1 (GlcNAc)1 (Ser/Thr)1 => (Gal)1 (GalNAc)1 (GlcNAc)1 (Ser/Thr)1. UDP-D-galactose + G00031 <=> UDP + G00032 (R07628, EC 2.4.1.-). Catalysed by beta-1,4-galactosyltransferase 5: B4galt5 (130881805).
